Organism: Jiangella mangrovi. Proteins placed by automatic annotation (unreviewed entries).

Member: molybdopterin molybdotransferase (EC 2.10.1.1). Genes: HD601_000965 (A0A7W9GM95)
  adenylyl-molybdopterin + molybdate = Mo-molybdopterin + AMP + H(+) [RHEA:35047]
Member: GTP 3',8-cyclase (EC 4.1.99.22). Genes: moaA (HD601_004032, A0A7W9GT48)
  GTP + AH2 + S-adenosyl-L-methionine = (8S)-3',8-cyclo-7,8-dihydroguanosine 5'-triphosphate + 5'-deoxyadenosine + L-methionine + A + H(+) [RHEA:49576]
Other members. Genes: HD601_000963 (A0A7W9LJT5), HD601_000964 (A0A7W9LJU2)

Pathway: molybdopterin biosynthesis (cofactor biosynthesis) in Jiangella mangrovi.
